Chorismate biosynthesis in Paragemmobacter aquarius

Class: Metabolic intermediate biosynthesis. Proteins placed by automatic annotation (unreviewed entries).

Sub-pathway: chorismate from D-erythrose 4-phosphate and phosphoenolpyruvate
Step 2 of 7: 3-dehydroquinate synthase (EC 4.2.3.4). Genes: aroB (HYN69_08670, A0A2S0UL98)
  7-phospho-2-dehydro-3-deoxy-D-arabino-heptonate = 3-dehydroquinate + phosphate [RHEA:21968]
Step 3 of 7: 3-dehydroquinate dehydratase (EC 4.2.1.10). Genes: aroQ (HYN69_11890, A0A2S0URD8)
  3-dehydroquinate = 3-dehydroshikimate + H2O [RHEA:21096]
Step 4 of 7: shikimate dehydrogenase (NADP(+)) (EC 1.1.1.25). Genes: aroE (HYN69_17440, A0A2S0UQF3)
  shikimate + NADP(+) = 3-dehydroshikimate + NADPH + H(+) [RHEA:17737]
Step 5 of 7: shikimate kinase (EC 2.7.1.71). Genes: aroK (HYN69_08675, A0A2S0UR86)
  shikimate + ATP = 3-phosphoshikimate + ADP + H(+) [RHEA:13121]
Step 6 of 7: 3-phosphoshikimate 1-carboxyvinyltransferase (EC 2.5.1.19). Genes: aroA (HYN69_03105, A0A2S0UIG8)
  3-phosphoshikimate + phosphoenolpyruvate = 5-O-(1-carboxyvinyl)-3-phosphoshikimate + phosphate [RHEA:21256]
